One subsystem of Gut microbiome atlas model msp_1296c, a genome-scale metabolic model of unclassified Ruminococcaceae (metagenomic species pangenome msp_1296c): 4 reactions.
The model file names no subsystems; reactions are grouped by the subsystem or pathway that their identifiers have in BiGG, VMH, KEGG or MetaCyc, so a group may be only a fragment of its pathway.

1. ATP:pyridoxal 5'-phosphotransferase, EC 2.7.1.35
   ATP + Pyridoxal => ADP + Pyridoxal phosphate  (cytosol)

2. O-Phospho-4-hydroxy-L-threonine:2-oxoglutarate aminotransferase, EC 2.6.1.52
   2-Oxoglutarate + 4-(Phosphonooxy)-threonine <=> L-Glutamate + 2-Oxo-3-hydroxy-4-phosphobutanoate  (cytosol)

3. NAD-dependent threonine 4-phosphate dehydrogenase, EC 1.1.1.262
   NAD + 4-(Phosphonooxy)-threonine <=> NADH + H+ + 2-Amino-3-oxo-4-phosphonooxybutyrate  (cytosol)

4. rxn05116
   H+ + 2-Amino-3-oxo-4-phosphonooxybutyrate => CO2 + 3-Amino-2-oxopropyl phosphate  (cytosol)

Subsystem: Vitamin B6 metabolism